DUMP biosynthesis in Nocardia arthritidis

Class: Pyrimidine metabolism. Proteins placed by automatic annotation (unreviewed entries).

Sub-pathway: dUMP from dCTP
Step 1 of 1: dCTP deaminase (dUMP-forming) (EC 3.5.4.30). Genes: dcd (F5544_43060, A0A6G9YTE4)
  dCTP + 2 H2O = dUMP + NH4(+) + diphosphate [RHEA:19205]

Sub-pathway: dUMP from dCTP (dUTP route)
Step 2 of 2: dUTP diphosphatase (EC 3.6.1.23). Genes: dut (F5544_29420, A0A6G9YKE1)
  dUTP + H2O = dUMP + diphosphate + H(+) [RHEA:10248]
